Coenzyme A biosynthesis in Caproicibacterium amylolyticum

Class: Cofactor biosynthesis. Proteins placed by automatic annotation (unreviewed entries).

Sub-pathway: CoA from (R)-pantothenate
Step 1 of 5: pantothenate kinase (EC 2.7.1.33). Genes: coaX (H6X83_10745, A0A7G9WFE8)
  (R)-pantothenate + ATP = (R)-4'-phosphopantothenate + ADP + H(+) [RHEA:16373]
Step 3 of 5: phosphopantothenoylcysteine decarboxylase (EC 4.1.1.36); phosphopantothenate--cysteine ligase (CTP) (EC 6.3.2.5). Genes: coaBC (H6X83_10755, A0A7G9WFE9)
  N-[(R)-4-phosphopantothenoyl]-L-cysteine + H(+) = (R)-4'-phosphopantetheine + CO2 [RHEA:16793]
  (R)-4'-phosphopantothenate + L-cysteine + CTP = N-[(R)-4-phosphopantothenoyl]-L-cysteine + CMP + diphosphate + H(+) [RHEA:19397]
Step 4 of 5: pantetheine-phosphate adenylyltransferase (EC 2.7.7.3). Genes: coaD (H6X83_08250, A0A7G9WE44)
  (R)-4'-phosphopantetheine + ATP + H(+) = 3'-dephospho-CoA + diphosphate [RHEA:19801]
Step 5 of 5: dephospho-CoA kinase (EC 2.7.1.24). Genes: coaE (H6X83_08365, A0A7G9WE66)
  3'-dephospho-CoA + ATP = ADP + CoA + H(+) [RHEA:18245]
